5-phospho-alpha-D-ribose 1-diphosphate biosynthesis in Massilia horti

Class: Metabolic intermediate biosynthesis. Proteins placed by automatic annotation (unreviewed entries).

Sub-pathway: 5-phospho-alpha-D-ribose 1-diphosphate from D-ribose 5-phosphate (route I)
Step 1 of 1: ribose-phosphate diphosphokinase (EC 2.7.6.1). Genes: prs (E4O92_15545, A0A4Y9SYV8)
  D-ribose 5-phosphate + ATP = 5-phospho-alpha-D-ribose 1-diphosphate + AMP + H(+) [RHEA:15609]

Not placed at a step:
Member: phosphopentomutase (EC 5.4.2.7). Genes: deoB (E4O92_09640, A0A4Y9T401)
  alpha-D-ribose 1-phosphate = D-ribose 5-phosphate [RHEA:18793]
  2-deoxy-alpha-D-ribose 1-phosphate = 2-deoxy-D-ribose 5-phosphate [RHEA:27658]
